# beta-Lactam resistance - Streptomyces davaonensis
KEGG pathway sdv01501
Organism: Streptomyces davaonensis (Prokaryotes > Bacteria > Actinomycetota > Streptomyces)
The steps and any description are KEGG's general ones. This genome's genes are matched to them by orthology.
Class: Human Diseases > Drug resistance: antimicrobial

## Interactions and regulation (reference wiring, genes placed by orthology)
* BN159_5790 [penP] inhibits beta-Lactam antibiotics.
* beta-Lactam antibiotics inhibits BN159_3357 [mrcA], pbp10 and ftsI.
* beta-Lactam antibiotics indirectly activates oppB2 group (oppB2, oppD3, appF3, BN159_3287 [oppA], BN159_3285 [oppC]).
* oppB2 group indirectly activates BN159_3140 [nagZ]/BN159_5526 [nagZ].

## Genes
* BN159_3140: sugar hydrolase [K01207; EC 3.2.1.52]
* BN159_5526: beta-N-acetylglucosaminidase (secreted protein) [K01207; EC 3.2.1.52]
* BN159_3287: peptide ABC transporter substrate-binding protein [K15580]
* oppB2 (BN159_3286): oligopeptide ABC transporter substrate-binding protein [K15581]
* BN159_3285: peptide ABC transporter [K15582]
* oppD3 (BN159_3284): Oligopeptide transport ATP-binding protein OppD [K15583]
* appF3 (BN159_3283): Oligopeptide transport ATP-binding protein AppF [K10823]
* BN159_5790: Beta-lactamase [K17836; EC 3.5.2.6]
* BN159_3357: penicillin-binding protein [K05366; EC 2.4.99.28, 3.4.16.4]
* pbp10 (BN159_5684): penicillin-binding protein [K05515; EC 3.4.16.4]
* ftsI (BN159_6352): cell division protein FtsI/penicillin-binding protein [K03587; EC 3.4.16.4]
